Organism: Paracoccus methylarcula. Proteins placed by automatic annotation (unreviewed entries).

Sub-pathway: malonyl-CoA from acetyl-CoA
Step 1 of 1: biotin carboxylase (EC 6.3.4.14). Genes: accC (A7A09_012685, A0A422QW91)
  N(6)-biotinyl-L-lysyl-[protein] + hydrogencarbonate + ATP = N(6)-carboxybiotinyl-L-lysyl-[protein] + ADP + phosphate + H(+) [RHEA:13501]
Step 1 of 1: acetyl-CoA carboxytransferase (EC 2.1.3.15). Genes: accD (A7A09_008220, A0A3R7LQ41)
  N(6)-carboxybiotinyl-L-lysyl-[protein] + acetyl-CoA = N(6)-biotinyl-L-lysyl-[protein] + malonyl-CoA [RHEA:54728]

Pathway: malonyl-CoA biosynthesis (lipid metabolism) in Paracoccus methylarcula.
